# Solute transport > carrier-mediated transport > DMT superfamily > NST-TPT group > phosphometabolite transporter (TPT/PPT/GPT/XPT)

Organism: Micromonas commoda
Source: MapMan bin assignment (PLAZA 5.0)

Genes assigned to this bin (3):
- MCO03G101
- MCO10G012
- MCO15G662

Identifier: 24.2.1.1.1
Parent bin: Solute transport > carrier-mediated transport > DMT superfamily > NST-TPT group
